D-arabinose degradation II in Enterocloster clostridioformis
Subsystem of YL32 (AGStecher/OMM12-Resource), a genome-scale metabolic model of Enterocloster clostridioformis. It holds 3 reactions and 1 gene.

- D-Arabinose ⇌ D-Ribulose in the cytosol. D-arabinose aldose-ketose-isomerase (EC 5.3.1.3), encoded by QQR01526_1. KEGG R01577; MetaNetX MNXR95909.
- L-Fucose ⇌ L-Fuculose in the cytosol. L-fucose aldose-ketose-isomerase (EC 5.3.1.25), encoded by QQR01526_1. KEGG R03163; MetaNetX MNXR107994.
- D-Arabinose ⇌ alpha-D-Ribulose in the cytosol. D-arabinose aldose-ketose-isomerase (EC 5.3.1.3), encoded by QQR01526_1.